A KEGG organism pathway
Organism: Pseudocercospora fijiensis (Eukaryotes > Fungi > Ascomycetes > Dothideomycetes)
The steps and any description are KEGG's general ones. This genome's genes are matched to them by orthology.

Reaction sequence 1
1. Nitrate => Nitrite. Nitrite + NAD+ + H2O <=> Nitrate + NADH + H+ (R00794, EC 1.7.1.1, 1.7.1.2). Catalysed by nitrate reductase (NAD(P)H): MYCFIDRAFT_206926. Alternatively: Nitrite + NADP+ + H2O <=> Nitrate + NADPH + H+ (R00796, EC 1.7.1.2, 1.7.1.3). Catalysed by nitrate reductase (NAD(P)H): MYCFIDRAFT_206926.
2. Nitrite => Ammonia. Ammonia + 3 NAD+ + 2 H2O <=> Nitrite + 3 NADH + 3 H+ (R00787, EC 1.7.1.4). Catalysed by nitrite reductase (NAD(P)H): MYCFIDRAFT_186832. Alternatively: Ammonia + 3 NADP+ + 2 H2O <=> Nitrite + 3 NADPH + 3 H+ (R00789, EC 1.7.1.4). Catalysed by nitrite reductase (NAD(P)H): MYCFIDRAFT_186832.

Further reactions
Ammonia => L-Glutamine. ATP + L-Glutamate + Ammonia <=> ADP + Orthophosphate + L-Glutamine (R00253, EC 6.3.1.2). Catalysed by glutamine synthetase: MYCFIDRAFT_211279, MYCFIDRAFT_25669.
L-Glutamate <=> Ammonia. L-Glutamate + NAD+ + H2O <=> 2-Oxoglutarate + Ammonia + NADH + H+ (R00243, EC 1.4.1.2). Catalysed by glutamate dehydrogenase: MYCFIDRAFT_56074.
L-Glutamate <=> Ammonia. L-Glutamate + NADP+ + H2O <=> 2-Oxoglutarate + Ammonia + NADPH + H+ (R00248, EC 1.4.1.4). Catalysed by glutamate dehydrogenase (NADP+): MYCFIDRAFT_214559.
L-Glutamine => L-Glutamate. 2 L-Glutamate + NAD+ <=> L-Glutamine + 2-Oxoglutarate + NADH + H+ (R00093, EC 1.4.1.14). Catalysed by glutamate synthase (NADH): MYCFIDRAFT_52899.
CO2 => HCO3-. HCO3- + H+ <=> CO2 + H2O (R10092, EC 4.2.1.1). Catalysed by carbonic anhydrase: MYCFIDRAFT_126162, MYCFIDRAFT_182234.
HCO3- + Cyanate => Carbamate. Cyanate + H+ + HCO3- <=> CO2 + Carbamate (R03546, EC 4.2.1.104). Catalysed by cyanate lyase: MYCFIDRAFT_52597.
2-Nitropropane => Nitrite. Ethylnitronate + Oxygen + Reduced FMN <=> Acetaldehyde + Nitrite + FMN + H2O (R00025, EC 1.13.12.16). Catalysed by nitronate monooxygenase: MYCFIDRAFT_189995, MYCFIDRAFT_71718.
Formamide => Ammonia + Formate. Formamide + H2O <=> Formate + Ammonia (R00524, EC 3.5.1.49). Catalysed by formamidase: MYCFIDRAFT_140268.
Nitrile => Ammonia. Nitrile + 2 H2O <=> Carboxylate + Ammonia (R00540, EC 3.5.5.1). Catalysed by nitrilase: MYCFIDRAFT_134006, MYCFIDRAFT_28493.

Other genes on the map
MYCFIDRAFT_97848: hypothetical protein [K02575]

This pathway is Nitrogen metabolism - Pseudocercospora fijiensis.
KEGG pathway pfj00910
Class: Metabolism > Energy metabolism

The biological process of the nitrogen cycle is a complex interplay among different microorganisms catalyzing different reactions, where nitrogen is found in various oxidation states ranging from +5 in nitrate to -3 in ammonia. The core nitrogen cycle involves four reduction pathways and two oxidation pathways. Nitrogen fixation is the process of reducing atmospheric molecular nitrogen to ammonia, a biologically useful reduced form incorporated into amino acids and other vital compounds. The ability of fixing atmospheric nitrogen by the nitrogenase enzyme complex is present in restricted prokaryotes (diazotrophs). The other reduction pathways are assimilatory nitrate reduction and dissimilatory nitrate reduction both for conversion to ammonia, and denitrification. Denitrification is a respiration in which nitrate or nitrite is reduced as a terminal electron acceptor under low oxygen or anoxic conditions, producing gaseous nitrogen compounds (N2, NO and N2O) to the atmosphere. The two oxidation pathways are nitrification and anaerobic ammonium oxidation (anammox). Nitrification is the oxidation of ammonia (NH3) with oxygen into nitrite followed by the oxidation of nitrite into nitrate. The first step is performed by ammonia-oxidizing microorganisms (e.g., Nitrosomonas and Nitrosococcus) and the second step by nitrite-oxidizing microorganisms (e.g., Nitrobacter). Anammox is a biochemical process of oxidizing ammonium (NH4+) into dinitrogen gas (N2) using nitrite as an electron acceptor. It occurs in the anammoxosome, a membrane bound compartment inside the cytoplasm, of anammox bacteria (e.g., Planctomycetes).

Modules complete in this genome
Assimilatory nitrate reduction, nitrate => ammonia (M00531)
